MapMan bin: Protein homeostasis > ubiquitin-proteasome system > ubiquitin-fold protein deconjugation > RUB deconjugation > COP9 signalosome complex > component CSN1
Species: Chlamydomonas reinhardtii
Database: MapMan bin assignment (PLAZA 5.0)
Identifier: 19.2.3.3.1.1
Parent bin: Protein homeostasis > ubiquitin-proteasome system > ubiquitin-fold protein deconjugation > RUB deconjugation > COP9 signalosome complex

Genes assigned to this bin (1):
- CHLRE_05g234300v5 (uncharacterized protein)
